One subsystem of AGORA2 Lachnospiraceae nov ERR2230113, a genome-scale metabolic model of Lachnospiraceae nov ERR2230113, version 2.01: 95 reactions and 44 genes (part 1 of 2).
Reactions are grouped by the subsystem they have in other AGORA2 strains.

1. 3-oxoacyl-[acyl-carrier-protein] synthase (n-C10:0), EC 2.3.1.41
   proton + Malonyl-[acyl-carrier protein] + Octanoyl-ACP (n-C8:0ACP) => 3-Oxodecanoyl-[acyl-carrier protein] + acyl carrier protein + Carbon dioxide  (cytoplasm)
   Genes: ERR2230113.contigs.RAST.CDS.1786 and ERR2230113.contigs.RAST.CDS.1781

2. 3-oxoacyl-[acyl-carrier-protein] reductase (n-C10:0), EC 1.1.1.100
   3-Oxodecanoyl-[acyl-carrier protein] + proton + Nicotinamide adenine dinucleotide phosphate - reduced <=> (R)-3-Hydroxydecanoyl-[acyl-carrier protein] + Nicotinamide adenine dinucleotide phosphate  (cytoplasm)
   Genes: ERR2230113.contigs.RAST.CDS.5005 or ERR2230113.contigs.RAST.CDS.2063 or ERR2230113.contigs.RAST.CDS.5358 or ERR2230113.contigs.RAST.CDS.5097 or ERR2230113.contigs.RAST.CDS.454 or ERR2230113.contigs.RAST.CDS.1823 or ERR2230113.contigs.RAST.CDS.4220 or ERR2230113.contigs.RAST.CDS.4745 or ERR2230113.contigs.RAST.CDS.4047 or ERR2230113.contigs.RAST.CDS.5588 or ERR2230113.contigs.RAST.CDS.3331 or ERR2230113.contigs.RAST.CDS.2846 or ERR2230113.contigs.RAST.CDS.1869 or ERR2230113.contigs.RAST.CDS.1782 or ERR2230113.contigs.RAST.CDS.3493 or ERR2230113.contigs.RAST.CDS.3915 or ERR2230113.contigs.RAST.CDS.1593 or ERR2230113.contigs.RAST.CDS.1133 or ERR2230113.contigs.RAST.CDS.3324 or ERR2230113.contigs.RAST.CDS.3639 or ERR2230113.contigs.RAST.CDS.4200 or ERR2230113.contigs.RAST.CDS.2719 or ERR2230113.contigs.RAST.CDS.2341 or ERR2230113.contigs.RAST.CDS.4790 or ERR2230113.contigs.RAST.CDS.3951 or ERR2230113.contigs.RAST.CDS.5271 or ERR2230113.contigs.RAST.CDS.1062 or ERR2230113.contigs.RAST.CDS.445 or ERR2230113.contigs.RAST.CDS.2627

3. 10-methyl-undecanoyl-ACPmalonyl-[acyl-carrier-protein] C-acyltransferase (decarboxylating), EC 2.3.1.41
   10-methyl-undecanoyl-ACP + proton + Malonyl-[acyl-carrier protein] => 12-methyl-3-oxo-tridecanoyl-ACP + acyl carrier protein + Carbon dioxide  (cytoplasm)
   Genes: ERR2230113.contigs.RAST.CDS.1786 and ERR2230113.contigs.RAST.CDS.1781

4. 12-methyl-3-oxo-tridecanoyl-ACPNADP+ oxidoreductase, EC 1.1.1.100
   12-methyl-3-oxo-tridecanoyl-ACP + proton + Nicotinamide adenine dinucleotide phosphate - reduced <=> 12-methyl-3-hydroxy-tridecanoyl-ACP + Nicotinamide adenine dinucleotide phosphate  (cytoplasm)
   Genes: ERR2230113.contigs.RAST.CDS.3493 or ERR2230113.contigs.RAST.CDS.1782 or ERR2230113.contigs.RAST.CDS.1869 or ERR2230113.contigs.RAST.CDS.1133 or ERR2230113.contigs.RAST.CDS.1593 or ERR2230113.contigs.RAST.CDS.3915 or ERR2230113.contigs.RAST.CDS.4047 or ERR2230113.contigs.RAST.CDS.4745 or ERR2230113.contigs.RAST.CDS.2846 or ERR2230113.contigs.RAST.CDS.5588 or ERR2230113.contigs.RAST.CDS.3331 or ERR2230113.contigs.RAST.CDS.1823 or ERR2230113.contigs.RAST.CDS.454 or ERR2230113.contigs.RAST.CDS.5097 or ERR2230113.contigs.RAST.CDS.4220 or ERR2230113.contigs.RAST.CDS.5005 or ERR2230113.contigs.RAST.CDS.2063 or ERR2230113.contigs.RAST.CDS.5358 or ERR2230113.contigs.RAST.CDS.1062 or ERR2230113.contigs.RAST.CDS.5271 or ERR2230113.contigs.RAST.CDS.2627 or ERR2230113.contigs.RAST.CDS.445 or ERR2230113.contigs.RAST.CDS.3951 or ERR2230113.contigs.RAST.CDS.4790 or ERR2230113.contigs.RAST.CDS.3324 or ERR2230113.contigs.RAST.CDS.2341 or ERR2230113.contigs.RAST.CDS.3639 or ERR2230113.contigs.RAST.CDS.4200 or ERR2230113.contigs.RAST.CDS.2719

5. 3-oxoacyl-[acyl-carrier-protein] synthase (n-C12:0), EC 2.3.1.41
   Decanoyl-ACP (n-C10:0ACP) + proton + Malonyl-[acyl-carrier protein] => 3-Oxododecanoyl-[acyl-carrier protein] + acyl carrier protein + Carbon dioxide  (cytoplasm)
   Genes: ERR2230113.contigs.RAST.CDS.1781 and ERR2230113.contigs.RAST.CDS.1786

6. 3-oxoacyl-[acyl-carrier-protein] reductase (n-C12:0), EC 1.1.1.100
   3-Oxododecanoyl-[acyl-carrier protein] + proton + Nicotinamide adenine dinucleotide phosphate - reduced <=> (R)-3-Hydroxydodecanoyl-[acyl-carrier protein] + Nicotinamide adenine dinucleotide phosphate  (cytoplasm)
   Genes: ERR2230113.contigs.RAST.CDS.3324 or ERR2230113.contigs.RAST.CDS.2341 or ERR2230113.contigs.RAST.CDS.4200 or ERR2230113.contigs.RAST.CDS.2719 or ERR2230113.contigs.RAST.CDS.3639 or ERR2230113.contigs.RAST.CDS.3951 or ERR2230113.contigs.RAST.CDS.4790 or ERR2230113.contigs.RAST.CDS.1062 or ERR2230113.contigs.RAST.CDS.5271 or ERR2230113.contigs.RAST.CDS.2627 or ERR2230113.contigs.RAST.CDS.445 or ERR2230113.contigs.RAST.CDS.2063 or ERR2230113.contigs.RAST.CDS.5005 or ERR2230113.contigs.RAST.CDS.5358 or ERR2230113.contigs.RAST.CDS.1823 or ERR2230113.contigs.RAST.CDS.454 or ERR2230113.contigs.RAST.CDS.5097 or ERR2230113.contigs.RAST.CDS.4220 or ERR2230113.contigs.RAST.CDS.4047 or ERR2230113.contigs.RAST.CDS.4745 or ERR2230113.contigs.RAST.CDS.2846 or ERR2230113.contigs.RAST.CDS.5588 or ERR2230113.contigs.RAST.CDS.3331 or ERR2230113.contigs.RAST.CDS.1869 or ERR2230113.contigs.RAST.CDS.1782 or ERR2230113.contigs.RAST.CDS.3493 or ERR2230113.contigs.RAST.CDS.1133 or ERR2230113.contigs.RAST.CDS.1593 or ERR2230113.contigs.RAST.CDS.3915

7. 12-methyl-tridecanoyl-ACPmalonyl-[acyl-carrier-protein] C-acyltransferase (decarboxylating), EC 2.3.1.41
   12-methyl-tridecanoyl-ACP + proton + Malonyl-[acyl-carrier protein] => 14-methyl-3-oxo-pentadecanoyl-ACP + acyl carrier protein + Carbon dioxide  (cytoplasm)
   Genes: ERR2230113.contigs.RAST.CDS.1781 and ERR2230113.contigs.RAST.CDS.1786

8. 14-methyl-3-oxo-pentadecanoyl-ACPNADP+ oxidoreductase, EC 1.1.1.100
   14-methyl-3-oxo-pentadecanoyl-ACP + proton + Nicotinamide adenine dinucleotide phosphate - reduced <=> 14-methyl-3-hydroxy-pentadecanoyl-ACP + Nicotinamide adenine dinucleotide phosphate  (cytoplasm)
   Genes: ERR2230113.contigs.RAST.CDS.3324 or ERR2230113.contigs.RAST.CDS.3639 or ERR2230113.contigs.RAST.CDS.4200 or ERR2230113.contigs.RAST.CDS.2719 or ERR2230113.contigs.RAST.CDS.2341 or ERR2230113.contigs.RAST.CDS.4790 or ERR2230113.contigs.RAST.CDS.3951 or ERR2230113.contigs.RAST.CDS.1062 or ERR2230113.contigs.RAST.CDS.5271 or ERR2230113.contigs.RAST.CDS.2627 or ERR2230113.contigs.RAST.CDS.445 or ERR2230113.contigs.RAST.CDS.2063 or ERR2230113.contigs.RAST.CDS.5005 or ERR2230113.contigs.RAST.CDS.5358 or ERR2230113.contigs.RAST.CDS.5097 or ERR2230113.contigs.RAST.CDS.454 or ERR2230113.contigs.RAST.CDS.1823 or ERR2230113.contigs.RAST.CDS.4220 or ERR2230113.contigs.RAST.CDS.4745 or ERR2230113.contigs.RAST.CDS.4047 or ERR2230113.contigs.RAST.CDS.3331 or ERR2230113.contigs.RAST.CDS.5588 or ERR2230113.contigs.RAST.CDS.2846 or ERR2230113.contigs.RAST.CDS.3493 or ERR2230113.contigs.RAST.CDS.1869 or ERR2230113.contigs.RAST.CDS.1782 or ERR2230113.contigs.RAST.CDS.3915 or ERR2230113.contigs.RAST.CDS.1133 or ERR2230113.contigs.RAST.CDS.1593

9. 3-oxoacyl-[acyl-carrier-protein] synthase (n-C14:0), EC 2.3.1.41
   Dodecanoyl-ACP (n-C12:0ACP) + proton + Malonyl-[acyl-carrier protein] => 3-Oxotetradecanoyl-[acyl-carrier protein] + acyl carrier protein + Carbon dioxide  (cytoplasm)
   Genes: ERR2230113.contigs.RAST.CDS.1786 and ERR2230113.contigs.RAST.CDS.1781

10. 3-oxoacyl-[acyl-carrier-protein] reductase (n-C14:0), EC 1.1.1.100
   3-Oxotetradecanoyl-[acyl-carrier protein] + proton + Nicotinamide adenine dinucleotide phosphate - reduced <=> (R)-3-Hydroxytetradecanoyl-[acyl-carrier protein] + Nicotinamide adenine dinucleotide phosphate  (cytoplasm)
   Genes: ERR2230113.contigs.RAST.CDS.3324 or ERR2230113.contigs.RAST.CDS.2341 or ERR2230113.contigs.RAST.CDS.4200 or ERR2230113.contigs.RAST.CDS.2719 or ERR2230113.contigs.RAST.CDS.3639 or ERR2230113.contigs.RAST.CDS.5271 or ERR2230113.contigs.RAST.CDS.1062 or ERR2230113.contigs.RAST.CDS.2627 or ERR2230113.contigs.RAST.CDS.445 or ERR2230113.contigs.RAST.CDS.3951 or ERR2230113.contigs.RAST.CDS.4790 or ERR2230113.contigs.RAST.CDS.454 or ERR2230113.contigs.RAST.CDS.1823 or ERR2230113.contigs.RAST.CDS.5097 or ERR2230113.contigs.RAST.CDS.4220 or ERR2230113.contigs.RAST.CDS.2063 or ERR2230113.contigs.RAST.CDS.5005 or ERR2230113.contigs.RAST.CDS.5358 or ERR2230113.contigs.RAST.CDS.1869 or ERR2230113.contigs.RAST.CDS.1782 or ERR2230113.contigs.RAST.CDS.3493 or ERR2230113.contigs.RAST.CDS.1133 or ERR2230113.contigs.RAST.CDS.1593 or ERR2230113.contigs.RAST.CDS.3915 or ERR2230113.contigs.RAST.CDS.4047 or ERR2230113.contigs.RAST.CDS.4745 or ERR2230113.contigs.RAST.CDS.2846 or ERR2230113.contigs.RAST.CDS.5588 or ERR2230113.contigs.RAST.CDS.3331

11. 3-oxoacyl-[acyl-carrier-protein] synthase (n-C16:0), EC 2.3.1.41
   proton + Malonyl-[acyl-carrier protein] + Myristoyl-ACP (n-C14:0ACP) => 3-Oxohexadecanoyl-[acyl-carrier protein] + acyl carrier protein + Carbon dioxide  (cytoplasm)
   Genes: ERR2230113.contigs.RAST.CDS.1786 and ERR2230113.contigs.RAST.CDS.1781

12. 3-oxoacyl-[acyl-carrier-protein] reductase (n-C16:0), EC 1.1.1.100
   3-Oxohexadecanoyl-[acyl-carrier protein] + proton + Nicotinamide adenine dinucleotide phosphate - reduced <=> R-3-hydroxypalmitoyl-[acyl-carrier protein] + Nicotinamide adenine dinucleotide phosphate  (cytoplasm)
   Genes: ERR2230113.contigs.RAST.CDS.1869 or ERR2230113.contigs.RAST.CDS.1782 or ERR2230113.contigs.RAST.CDS.3493 or ERR2230113.contigs.RAST.CDS.3915 or ERR2230113.contigs.RAST.CDS.1133 or ERR2230113.contigs.RAST.CDS.1593 or ERR2230113.contigs.RAST.CDS.4745 or ERR2230113.contigs.RAST.CDS.4047 or ERR2230113.contigs.RAST.CDS.3331 or ERR2230113.contigs.RAST.CDS.5588 or ERR2230113.contigs.RAST.CDS.2846 or ERR2230113.contigs.RAST.CDS.5097 or ERR2230113.contigs.RAST.CDS.1823 or ERR2230113.contigs.RAST.CDS.454 or ERR2230113.contigs.RAST.CDS.4220 or ERR2230113.contigs.RAST.CDS.5005 or ERR2230113.contigs.RAST.CDS.2063 or ERR2230113.contigs.RAST.CDS.5358 or ERR2230113.contigs.RAST.CDS.1062 or ERR2230113.contigs.RAST.CDS.5271 or ERR2230113.contigs.RAST.CDS.445 or ERR2230113.contigs.RAST.CDS.2627 or ERR2230113.contigs.RAST.CDS.4790 or ERR2230113.contigs.RAST.CDS.3951 or ERR2230113.contigs.RAST.CDS.3324 or ERR2230113.contigs.RAST.CDS.3639 or ERR2230113.contigs.RAST.CDS.4200 or ERR2230113.contigs.RAST.CDS.2719 or ERR2230113.contigs.RAST.CDS.2341

13. 3-oxoacyl-[acyl-carrier-protein] synthase (n-C18:0), EC 2.3.1.41
   proton + Malonyl-[acyl-carrier protein] + Palmitoyl-ACP (n-C16:0ACP) => 3-Oxooctadecanoyl-[acyl-carrier protein] + acyl carrier protein + Carbon dioxide  (cytoplasm)
   Genes: ERR2230113.contigs.RAST.CDS.1781 and ERR2230113.contigs.RAST.CDS.1786

14. 3-oxoacyl-[acyl-carrier-protein] reductase (n-C18:0), EC 1.1.1.100
   3-Oxooctadecanoyl-[acyl-carrier protein] + proton + Nicotinamide adenine dinucleotide phosphate - reduced <=> (R)-3-Hydroxyoctadecanoyl-[acyl-carrier protein] + Nicotinamide adenine dinucleotide phosphate  (cytoplasm)
   Genes: ERR2230113.contigs.RAST.CDS.3951 or ERR2230113.contigs.RAST.CDS.4790 or ERR2230113.contigs.RAST.CDS.1062 or ERR2230113.contigs.RAST.CDS.5271 or ERR2230113.contigs.RAST.CDS.445 or ERR2230113.contigs.RAST.CDS.2627 or ERR2230113.contigs.RAST.CDS.3324 or ERR2230113.contigs.RAST.CDS.2341 or ERR2230113.contigs.RAST.CDS.3639 or ERR2230113.contigs.RAST.CDS.4200 or ERR2230113.contigs.RAST.CDS.2719 or ERR2230113.contigs.RAST.CDS.4047 or ERR2230113.contigs.RAST.CDS.4745 or ERR2230113.contigs.RAST.CDS.2846 or ERR2230113.contigs.RAST.CDS.3331 or ERR2230113.contigs.RAST.CDS.5588 or ERR2230113.contigs.RAST.CDS.3493 or ERR2230113.contigs.RAST.CDS.1782 or ERR2230113.contigs.RAST.CDS.1869 or ERR2230113.contigs.RAST.CDS.1133 or ERR2230113.contigs.RAST.CDS.1593 or ERR2230113.contigs.RAST.CDS.3915 or ERR2230113.contigs.RAST.CDS.2063 or ERR2230113.contigs.RAST.CDS.5005 or ERR2230113.contigs.RAST.CDS.5358 or ERR2230113.contigs.RAST.CDS.1823 or ERR2230113.contigs.RAST.CDS.454 or ERR2230113.contigs.RAST.CDS.5097 or ERR2230113.contigs.RAST.CDS.4220

15. 2-methylpropionyl-ACPmalonyl-[acyl-carrier-protein] C-acyltransferase (decarboxylating), EC 2.3.1.41
   2-methylpropionyl-ACP,isobutyryl-ACP + proton + Malonyl-[acyl-carrier protein] => 4-methyl-3-oxo-pentanoyl-ACP + acyl carrier protein + Carbon dioxide  (cytoplasm)
   Genes: ERR2230113.contigs.RAST.CDS.1781 and ERR2230113.contigs.RAST.CDS.1786

16. 4-methyl-3-oxo-pentanoyl-ACPNADP+ oxidoreductase, EC 1.1.1.100
   4-methyl-3-oxo-pentanoyl-ACP + proton + Nicotinamide adenine dinucleotide phosphate - reduced <=> 4-methyl-3-hydroxy-pentanoyl-ACP + Nicotinamide adenine dinucleotide phosphate  (cytoplasm)
   Genes: ERR2230113.contigs.RAST.CDS.4745 or ERR2230113.contigs.RAST.CDS.4047 or ERR2230113.contigs.RAST.CDS.5588 or ERR2230113.contigs.RAST.CDS.3331 or ERR2230113.contigs.RAST.CDS.2846 or ERR2230113.contigs.RAST.CDS.3493 or ERR2230113.contigs.RAST.CDS.1869 or ERR2230113.contigs.RAST.CDS.1782 or ERR2230113.contigs.RAST.CDS.3915 or ERR2230113.contigs.RAST.CDS.1133 or ERR2230113.contigs.RAST.CDS.1593 or ERR2230113.contigs.RAST.CDS.5005 or ERR2230113.contigs.RAST.CDS.2063 or ERR2230113.contigs.RAST.CDS.5358 or ERR2230113.contigs.RAST.CDS.5097 or ERR2230113.contigs.RAST.CDS.454 or ERR2230113.contigs.RAST.CDS.1823 or ERR2230113.contigs.RAST.CDS.4220 or ERR2230113.contigs.RAST.CDS.4790 or ERR2230113.contigs.RAST.CDS.3951 or ERR2230113.contigs.RAST.CDS.5271 or ERR2230113.contigs.RAST.CDS.1062 or ERR2230113.contigs.RAST.CDS.445 or ERR2230113.contigs.RAST.CDS.2627 or ERR2230113.contigs.RAST.CDS.3324 or ERR2230113.contigs.RAST.CDS.3639 or ERR2230113.contigs.RAST.CDS.4200 or ERR2230113.contigs.RAST.CDS.2719 or ERR2230113.contigs.RAST.CDS.2341

17. 3-methylbutanoyl-ACPmalonyl-[acyl-carrier-protein] C-acyltransferase (decarboxylating), EC 2.3.1.41
   3-methylbutanoyl-ACP,isovaleryl-ACP + proton + Malonyl-[acyl-carrier protein] => 5-methyl-3-oxo-hexanoyl-ACP + acyl carrier protein + Carbon dioxide  (cytoplasm)
   Genes: ERR2230113.contigs.RAST.CDS.1781 and ERR2230113.contigs.RAST.CDS.1786

18. 5-methyl-3-oxo-hexanoyl-ACPNADP+ oxidoreductase, EC 1.1.1.100
   5-methyl-3-oxo-hexanoyl-ACP + proton + Nicotinamide adenine dinucleotide phosphate - reduced <=> 5-methyl-3-hydroxy-hexanoyl-ACP + Nicotinamide adenine dinucleotide phosphate  (cytoplasm)
   Genes: ERR2230113.contigs.RAST.CDS.445 or ERR2230113.contigs.RAST.CDS.2627 or ERR2230113.contigs.RAST.CDS.5271 or ERR2230113.contigs.RAST.CDS.1062 or ERR2230113.contigs.RAST.CDS.4790 or ERR2230113.contigs.RAST.CDS.3951 or ERR2230113.contigs.RAST.CDS.4200 or ERR2230113.contigs.RAST.CDS.3639 or ERR2230113.contigs.RAST.CDS.2719 or ERR2230113.contigs.RAST.CDS.2341 or ERR2230113.contigs.RAST.CDS.3324 or ERR2230113.contigs.RAST.CDS.3915 or ERR2230113.contigs.RAST.CDS.1133 or ERR2230113.contigs.RAST.CDS.1593 or ERR2230113.contigs.RAST.CDS.1782 or ERR2230113.contigs.RAST.CDS.3493 or ERR2230113.contigs.RAST.CDS.1869 or ERR2230113.contigs.RAST.CDS.5588 or ERR2230113.contigs.RAST.CDS.3331 or ERR2230113.contigs.RAST.CDS.2846 or ERR2230113.contigs.RAST.CDS.4745 or ERR2230113.contigs.RAST.CDS.4047 or ERR2230113.contigs.RAST.CDS.4220 or ERR2230113.contigs.RAST.CDS.5097 or ERR2230113.contigs.RAST.CDS.454 or ERR2230113.contigs.RAST.CDS.1823 or ERR2230113.contigs.RAST.CDS.5358 or ERR2230113.contigs.RAST.CDS.2063 or ERR2230113.contigs.RAST.CDS.5005

19. 5-methyl-3-hydroxy-hexanoyl-ACP hydro-lyase, EC 4.2.1.59
   5-methyl-3-hydroxy-hexanoyl-ACP => 5-methyl-trans-hex-2-enoyl-ACP + Water  (cytoplasm)

20. 5mthex2eACP[c][e]:nad[c]P+ oxidoreductase (A-specific), EC 1.3.1.10
   5-methyl-trans-hex-2-enoyl-ACP + proton + Nicotinamide adenine dinucleotide phosphate - reduced => 5-methyl-hexanoyl-ACP + Nicotinamide adenine dinucleotide phosphate  (cytoplasm)

21. 5-methyl-hexanoyl-ACPmalonyl-[acyl-carrier-protein] C-acyltransferase (decarboxylating), EC 2.3.1.41
   5-methyl-hexanoyl-ACP + proton + Malonyl-[acyl-carrier protein] => 7-methyl-3-oxo-octanoyl-ACP + acyl carrier protein + Carbon dioxide  (cytoplasm)
   Genes: ERR2230113.contigs.RAST.CDS.1781 and ERR2230113.contigs.RAST.CDS.1786

22. 7-methyl-3-oxo-octanoyl-ACPNADP+ oxidoreductase, EC 1.1.1.100
   7-methyl-3-oxo-octanoyl-ACP + proton + Nicotinamide adenine dinucleotide phosphate - reduced <=> 7-methyl-3-hydroxy-octanoyl-ACP + Nicotinamide adenine dinucleotide phosphate  (cytoplasm)
   Genes: ERR2230113.contigs.RAST.CDS.2063 or ERR2230113.contigs.RAST.CDS.5005 or ERR2230113.contigs.RAST.CDS.5358 or ERR2230113.contigs.RAST.CDS.5097 or ERR2230113.contigs.RAST.CDS.454 or ERR2230113.contigs.RAST.CDS.1823 or ERR2230113.contigs.RAST.CDS.4220 or ERR2230113.contigs.RAST.CDS.4745 or ERR2230113.contigs.RAST.CDS.4047 or ERR2230113.contigs.RAST.CDS.5588 or ERR2230113.contigs.RAST.CDS.3331 or ERR2230113.contigs.RAST.CDS.2846 or ERR2230113.contigs.RAST.CDS.1869 or ERR2230113.contigs.RAST.CDS.3493 or ERR2230113.contigs.RAST.CDS.1782 or ERR2230113.contigs.RAST.CDS.3915 or ERR2230113.contigs.RAST.CDS.1133 or ERR2230113.contigs.RAST.CDS.1593 or ERR2230113.contigs.RAST.CDS.3324 or ERR2230113.contigs.RAST.CDS.2719 or ERR2230113.contigs.RAST.CDS.4200 or ERR2230113.contigs.RAST.CDS.3639 or ERR2230113.contigs.RAST.CDS.2341 or ERR2230113.contigs.RAST.CDS.4790 or ERR2230113.contigs.RAST.CDS.3951 or ERR2230113.contigs.RAST.CDS.1062 or ERR2230113.contigs.RAST.CDS.5271 or ERR2230113.contigs.RAST.CDS.445 or ERR2230113.contigs.RAST.CDS.2627

23. 7-methyl-3-hydroxy-octanoyl-ACP hydro-lyase, EC 4.2.1.59
   7-methyl-3-hydroxy-octanoyl-ACP => 7-methyl-trans-oct-2-enoyl-ACP + Water  (cytoplasm)

24. 7mtoct2eACP[c][e]:nad[c]P+ oxidoreductase (A-specific), EC 1.3.1.10
   7-methyl-trans-oct-2-enoyl-ACP + proton + Nicotinamide adenine dinucleotide phosphate - reduced => 7-methyl-octanoyl-ACP + Nicotinamide adenine dinucleotide phosphate  (cytoplasm)

25. 7-methyl-octanoyl-ACPmalonyl-[acyl-carrier-protein] C-acyltransferase (decarboxylating), EC 2.3.1.41
   7-methyl-octanoyl-ACP + proton + Malonyl-[acyl-carrier protein] => 9-methyl-3-oxo-decanoyl-ACP + acyl carrier protein + Carbon dioxide  (cytoplasm)
   Genes: ERR2230113.contigs.RAST.CDS.1781 and ERR2230113.contigs.RAST.CDS.1786

26. 9-methyl-3-oxo-decanoyl-ACPNADP+ oxidoreductase, EC 1.1.1.100
   9-methyl-3-oxo-decanoyl-ACP + proton + Nicotinamide adenine dinucleotide phosphate - reduced <=> 9-methyl-3-hydroxy-decanoyl-ACP + Nicotinamide adenine dinucleotide phosphate  (cytoplasm)
   Genes: ERR2230113.contigs.RAST.CDS.4220 or ERR2230113.contigs.RAST.CDS.5097 or ERR2230113.contigs.RAST.CDS.1823 or ERR2230113.contigs.RAST.CDS.454 or ERR2230113.contigs.RAST.CDS.5358 or ERR2230113.contigs.RAST.CDS.5005 or ERR2230113.contigs.RAST.CDS.2063 or ERR2230113.contigs.RAST.CDS.3915 or ERR2230113.contigs.RAST.CDS.1593 or ERR2230113.contigs.RAST.CDS.1133 or ERR2230113.contigs.RAST.CDS.3493 or ERR2230113.contigs.RAST.CDS.1782 or ERR2230113.contigs.RAST.CDS.1869 or ERR2230113.contigs.RAST.CDS.3331 or ERR2230113.contigs.RAST.CDS.5588 or ERR2230113.contigs.RAST.CDS.2846 or ERR2230113.contigs.RAST.CDS.4745 or ERR2230113.contigs.RAST.CDS.4047 or ERR2230113.contigs.RAST.CDS.4200 or ERR2230113.contigs.RAST.CDS.3639 or ERR2230113.contigs.RAST.CDS.2719 or ERR2230113.contigs.RAST.CDS.2341 or ERR2230113.contigs.RAST.CDS.3324 or ERR2230113.contigs.RAST.CDS.2627 or ERR2230113.contigs.RAST.CDS.445 or ERR2230113.contigs.RAST.CDS.5271 or ERR2230113.contigs.RAST.CDS.1062 or ERR2230113.contigs.RAST.CDS.4790 or ERR2230113.contigs.RAST.CDS.3951

27. 9-methyl-3-hydroxy-decanoyl-ACP hydro-lyase, EC 4.2.1.59
   9-methyl-3-hydroxy-decanoyl-ACP => 9-methyl-trans-dec-2-enoyl-ACP + Water  (cytoplasm)

28. 9-methyl-trans-dec-2-enoyl-ACPNAD+ oxidoreductase (A-specific), EC 1.3.1.9
   9-methyl-trans-dec-2-enoyl-ACP + proton + Nicotinamide adenine dinucleotide - reduced => 9-methyl-decanoyl-ACP + Nicotinamide adenine dinucleotide  (cytoplasm)

29. 9-methyl-decanoyl-ACPmalonyl-[acyl-carrier-protein] C-acyltransferase (decarboxylating), EC 2.3.1.41
   9-methyl-decanoyl-ACP + proton + Malonyl-[acyl-carrier protein] => 11-methyl-3-oxo-dodecanoyl-ACP + acyl carrier protein + Carbon dioxide  (cytoplasm)
   Genes: ERR2230113.contigs.RAST.CDS.1786 and ERR2230113.contigs.RAST.CDS.1781

30. 11-methyl-3-oxo-dodecanoyl-ACPNADP+ oxidoreductase, EC 1.1.1.100
   11-methyl-3-oxo-dodecanoyl-ACP + proton + Nicotinamide adenine dinucleotide phosphate - reduced <=> 11-methyl-3-hydroxy-dodecanoyl-ACP + Nicotinamide adenine dinucleotide phosphate  (cytoplasm)
   Genes: ERR2230113.contigs.RAST.CDS.2341 or ERR2230113.contigs.RAST.CDS.4200 or ERR2230113.contigs.RAST.CDS.3639 or ERR2230113.contigs.RAST.CDS.2719 or ERR2230113.contigs.RAST.CDS.3324 or ERR2230113.contigs.RAST.CDS.3951 or ERR2230113.contigs.RAST.CDS.4790 or ERR2230113.contigs.RAST.CDS.2627 or ERR2230113.contigs.RAST.CDS.445 or ERR2230113.contigs.RAST.CDS.5271 or ERR2230113.contigs.RAST.CDS.1062 or ERR2230113.contigs.RAST.CDS.5358 or ERR2230113.contigs.RAST.CDS.2063 or ERR2230113.contigs.RAST.CDS.5005 or ERR2230113.contigs.RAST.CDS.4220 or ERR2230113.contigs.RAST.CDS.1823 or ERR2230113.contigs.RAST.CDS.454 or ERR2230113.contigs.RAST.CDS.5097 or ERR2230113.contigs.RAST.CDS.2846 or ERR2230113.contigs.RAST.CDS.3331 or ERR2230113.contigs.RAST.CDS.5588 or ERR2230113.contigs.RAST.CDS.4047 or ERR2230113.contigs.RAST.CDS.4745 or ERR2230113.contigs.RAST.CDS.1133 or ERR2230113.contigs.RAST.CDS.1593 or ERR2230113.contigs.RAST.CDS.3915 or ERR2230113.contigs.RAST.CDS.3493 or ERR2230113.contigs.RAST.CDS.1782 or ERR2230113.contigs.RAST.CDS.1869

31. 11-methyl-3-hydroxy-dodecanoyl-ACP hydro-lyase, EC 4.2.1.59
   11-methyl-3-hydroxy-dodecanoyl-ACP => 11-methyl-trans-dodec-2-enoyl-ACP + Water  (cytoplasm)

32. 11-methyl-trans-dodec-2-enoyl-ACPNAD+ oxidoreductase (A-specific), EC 1.3.1.9
   11-methyl-trans-dodec-2-enoyl-ACP + proton + Nicotinamide adenine dinucleotide - reduced => 11-methyl-dodecanoyl-ACP + Nicotinamide adenine dinucleotide  (cytoplasm)

33. 11-methyl-dodecanoyl-ACPmalonyl-[acyl-carrier-protein] C-acyltransferase (decarboxylating), EC 2.3.1.41
   11-methyl-dodecanoyl-ACP + proton + Malonyl-[acyl-carrier protein] => 13-methyl-3-oxo-tetra-decanoyl-ACP + acyl carrier protein + Carbon dioxide  (cytoplasm)
   Genes: ERR2230113.contigs.RAST.CDS.1781 and ERR2230113.contigs.RAST.CDS.1786

34. 13-methyl-3-oxo-tetra-decanoyl-ACPNADP+ oxidoreductase, EC 1.1.1.100
   13-methyl-3-oxo-tetra-decanoyl-ACP + proton + Nicotinamide adenine dinucleotide phosphate - reduced <=> 13-methyl-3-hydroxy-tetra-decanoyl-ACP + Nicotinamide adenine dinucleotide phosphate  (cytoplasm)
   Genes: ERR2230113.contigs.RAST.CDS.5358 or ERR2230113.contigs.RAST.CDS.5005 or ERR2230113.contigs.RAST.CDS.2063 or ERR2230113.contigs.RAST.CDS.4220 or ERR2230113.contigs.RAST.CDS.454 or ERR2230113.contigs.RAST.CDS.1823 or ERR2230113.contigs.RAST.CDS.5097 or ERR2230113.contigs.RAST.CDS.2846 or ERR2230113.contigs.RAST.CDS.5588 or ERR2230113.contigs.RAST.CDS.3331 or ERR2230113.contigs.RAST.CDS.4047 or ERR2230113.contigs.RAST.CDS.4745 or ERR2230113.contigs.RAST.CDS.1133 or ERR2230113.contigs.RAST.CDS.1593 or ERR2230113.contigs.RAST.CDS.3915 or ERR2230113.contigs.RAST.CDS.1869 or ERR2230113.contigs.RAST.CDS.1782 or ERR2230113.contigs.RAST.CDS.3493 or ERR2230113.contigs.RAST.CDS.2341 or ERR2230113.contigs.RAST.CDS.4200 or ERR2230113.contigs.RAST.CDS.3639 or ERR2230113.contigs.RAST.CDS.2719 or ERR2230113.contigs.RAST.CDS.3324 or ERR2230113.contigs.RAST.CDS.3951 or ERR2230113.contigs.RAST.CDS.4790 or ERR2230113.contigs.RAST.CDS.445 or ERR2230113.contigs.RAST.CDS.2627 or ERR2230113.contigs.RAST.CDS.5271 or ERR2230113.contigs.RAST.CDS.1062

35. 13-methyl-3-hydroxy-tetra-decanoyl-ACP hydro-lyase, EC 4.2.1.59
   13-methyl-3-hydroxy-tetra-decanoyl-ACP => 13-methyl-trans-tetra-dec-2-enoyl-ACP + Water  (cytoplasm)

36. 13-methyl-trans-tetra-dec-2-enoyl-ACPNAD+ oxidoreductase (A-specific), EC 1.3.1.9
   13-methyl-trans-tetra-dec-2-enoyl-ACP + proton + Nicotinamide adenine dinucleotide - reduced => 13-methyl-tetra-decanoyl-ACP + Nicotinamide adenine dinucleotide  (cytoplasm)

37. 13-methyl-tetra-decanoyl-ACPmalonyl-[acyl-carrier-protein] C-acyltransferase (decarboxylating), EC 2.3.1.41
   13-methyl-tetra-decanoyl-ACP + proton + Malonyl-[acyl-carrier protein] => 15-methyl-3-oxo-hexa-decanoyl-ACP + acyl carrier protein + Carbon dioxide  (cytoplasm)
   Genes: ERR2230113.contigs.RAST.CDS.1786 and ERR2230113.contigs.RAST.CDS.1781

38. 15-methyl-3-oxo-hexa-decanoyl-ACPNADP+ oxidoreductase, EC 1.1.1.100
   15-methyl-3-oxo-hexa-decanoyl-ACP + proton + Nicotinamide adenine dinucleotide phosphate - reduced <=> 15-methyl-3-hydroxy-hexa-decanoyl-ACP + Nicotinamide adenine dinucleotide phosphate  (cytoplasm)
   Genes: ERR2230113.contigs.RAST.CDS.2719 or ERR2230113.contigs.RAST.CDS.4200 or ERR2230113.contigs.RAST.CDS.3639 or ERR2230113.contigs.RAST.CDS.2341 or ERR2230113.contigs.RAST.CDS.3324 or ERR2230113.contigs.RAST.CDS.4790 or ERR2230113.contigs.RAST.CDS.3951 or ERR2230113.contigs.RAST.CDS.2627 or ERR2230113.contigs.RAST.CDS.445 or ERR2230113.contigs.RAST.CDS.1062 or ERR2230113.contigs.RAST.CDS.5271 or ERR2230113.contigs.RAST.CDS.5358 or ERR2230113.contigs.RAST.CDS.2063 or ERR2230113.contigs.RAST.CDS.5005 or ERR2230113.contigs.RAST.CDS.4220 or ERR2230113.contigs.RAST.CDS.5097 or ERR2230113.contigs.RAST.CDS.1823 or ERR2230113.contigs.RAST.CDS.454 or ERR2230113.contigs.RAST.CDS.5588 or ERR2230113.contigs.RAST.CDS.3331 or ERR2230113.contigs.RAST.CDS.2846 or ERR2230113.contigs.RAST.CDS.4745 or ERR2230113.contigs.RAST.CDS.4047 or ERR2230113.contigs.RAST.CDS.3915 or ERR2230113.contigs.RAST.CDS.1593 or ERR2230113.contigs.RAST.CDS.1133 or ERR2230113.contigs.RAST.CDS.3493 or ERR2230113.contigs.RAST.CDS.1782 or ERR2230113.contigs.RAST.CDS.1869

39. 15-methyl-3-hydroxy-hexa-decanoyl-ACP hydro-lyase, EC 4.2.1.59
   15-methyl-3-hydroxy-hexa-decanoyl-ACP => 15-methyl-trans-hexa-dec-2-enoyl-ACP + Water  (cytoplasm)

40. 15mtpalm2eACP[c][e]:nad[c]P+ oxidoreductase (A-specific), EC 1.3.1.10
   15-methyl-trans-hexa-dec-2-enoyl-ACP + proton + Nicotinamide adenine dinucleotide phosphate - reduced => 15-methyl-hexa-decanoyl-ACP + Nicotinamide adenine dinucleotide phosphate  (cytoplasm)

41. 4-methyl-3-oxo-hexanoyl-ACPmalonyl-[acyl-carrier-protein] C-acyltransferase (decarboxylating), EC 2.3.1.41
   2-methylbutanoyl-ACP,2-methylbutyryl-ACP + proton + Malonyl-[acyl-carrier protein] => 4-methyl-3-oxo-hexanoyl-ACP + acyl carrier protein + Carbon dioxide  (cytoplasm)
   Genes: ERR2230113.contigs.RAST.CDS.1786 and ERR2230113.contigs.RAST.CDS.1781

42. 4-methyl-3-oxo-hexanoyl-ACPNADP+ oxidoreductase, EC 1.1.1.100
   4-methyl-3-oxo-hexanoyl-ACP + proton + Nicotinamide adenine dinucleotide phosphate - reduced <=> 4-methyl-3-hydroxy-hexanoyl-ACP + Nicotinamide adenine dinucleotide phosphate  (cytoplasm)
   Genes: ERR2230113.contigs.RAST.CDS.4200 or ERR2230113.contigs.RAST.CDS.3639 or ERR2230113.contigs.RAST.CDS.2719 or ERR2230113.contigs.RAST.CDS.2341 or ERR2230113.contigs.RAST.CDS.3324 or ERR2230113.contigs.RAST.CDS.445 or ERR2230113.contigs.RAST.CDS.2627 or ERR2230113.contigs.RAST.CDS.1062 or ERR2230113.contigs.RAST.CDS.5271 or ERR2230113.contigs.RAST.CDS.4790 or ERR2230113.contigs.RAST.CDS.3951 or ERR2230113.contigs.RAST.CDS.4220 or ERR2230113.contigs.RAST.CDS.5097 or ERR2230113.contigs.RAST.CDS.454 or ERR2230113.contigs.RAST.CDS.1823 or ERR2230113.contigs.RAST.CDS.5358 or ERR2230113.contigs.RAST.CDS.5005 or ERR2230113.contigs.RAST.CDS.2063 or ERR2230113.contigs.RAST.CDS.3915 or ERR2230113.contigs.RAST.CDS.1133 or ERR2230113.contigs.RAST.CDS.1593 or ERR2230113.contigs.RAST.CDS.3493 or ERR2230113.contigs.RAST.CDS.1869 or ERR2230113.contigs.RAST.CDS.1782 or ERR2230113.contigs.RAST.CDS.3331 or ERR2230113.contigs.RAST.CDS.5588 or ERR2230113.contigs.RAST.CDS.2846 or ERR2230113.contigs.RAST.CDS.4745 or ERR2230113.contigs.RAST.CDS.4047

43. 4-methyl-3-hydroxy-hexanoyl-ACP hydro-lyase, EC 4.2.1.59
   4-methyl-3-hydroxy-hexanoyl-ACP => 4-methyl-trans-hex-2-enoyl-ACP + Water  (cytoplasm)

44. 4mthex2eACP[c][e]:nad[c]P+ oxidoreductase (A-specific), EC 1.3.1.10
   4-methyl-trans-hex-2-enoyl-ACP + proton + Nicotinamide adenine dinucleotide phosphate - reduced => 4-methyl-hexanoyl-ACP + Nicotinamide adenine dinucleotide phosphate  (cytoplasm)

45. 4-methyl-hexanoyl-ACPmalonyl-[acyl-carrier-protein] C-acyltransferase (decarboxylating), EC 2.3.1.41
   4-methyl-hexanoyl-ACP + proton + Malonyl-[acyl-carrier protein] => 6-methyl-3-oxo-octanoyl-ACP + acyl carrier protein + Carbon dioxide  (cytoplasm)
   Genes: ERR2230113.contigs.RAST.CDS.1781 and ERR2230113.contigs.RAST.CDS.1786

Subsystem: Fatty acid synthesis